13-LOX and 13-HPL pathway

Organism: Prunus avium
Source: Plant Reactome R-PAV-1119618; GO: lipoxygenase pathway (GO:0019372)

Inferred computationally, by protein orthology, from the curated rice pathway; names of forms and residue numbers follow that pathway's proteins.

Parent pathway: Secondary metabolism

Steps (the source gives no order):

1. Lipoxygenase
Inputs: LINA + O2
Outputs: 13-HPOD
Compartment: cytosol
Where:
  LINA = linoleic acid
  13-HPOD = 13(S)-HPODE

2. O2+linolenate->13-HPOT
Inputs: ALA + O2
Outputs: 13-HPOT
Compartment: cytosol
Catalyst: Linoleate 13S-lipoxygenase., linoleate 13S-lipoxygenase activity (EC 1.13.11.12)
Where:
  ALA = alpha-linolenic acid
  13-HPOT = (9Z,11E,13S,15Z)-13-hydroperoxyoctadeca-9,11,15-trienoic acid
  Linoleate 13S-lipoxygenase. = any of Homologues of lipoxygenase protein (LOC_OS03G08220.1), Homologues of lipoxygenase (LOC_OS02G10120.1), Pav_sc0001040.1_g480.1.mk
  Homologues of lipoxygenase protein (LOC_OS03G08220.1) = any of Pav_sc0001305.1_g640.1.mk, Pav_sc0001580.1_g270.1.mk
  Homologues of lipoxygenase (LOC_OS02G10120.1) = any of Pav_sc0001040.1_g480.1.mk, Pav_sc0001040.1_g410.1.mk
Follows, from another pathway: a phosphatidylcholine+H2O->a 1-acyl-2-lyso-glycerophosphocholine+linolenate (in Jasmonic acid biosynthesis)

Participating genes (4): Pav_sc0001040.1_g410.1.mk, Pav_sc0001040.1_g480.1.mk, Pav_sc0001305.1_g640.1.mk, Pav_sc0001580.1_g270.1.mk